DTMP biosynthesis via salvage pathway in Janthinobacterium agaricidamnosum

Class: Pyrimidine metabolism. Proteins placed by automatic annotation (unreviewed entries).

Sub-pathway: dTMP from thymine
Step 1 of 2: thymidine phosphorylase (EC 2.4.2.4); pyrimidine-nucleoside phosphorylase (EC 2.4.2.2). Genes: deoA (D9M09_02985, A0A3G2E4I3)
  thymidine + phosphate = 2-deoxy-alpha-D-ribose 1-phosphate + thymine [RHEA:16037]
